Protein homeostasis > ubiquitin-proteasome system > ubiquitin-fold protein deconjugation > RUB deconjugation > deneddylase activities
Ceratophyllum demersum, MapMan bin assignment (PLAZA 5.0)

Identifier: 19.2.3.3.2
Parent bin: Protein homeostasis > ubiquitin-proteasome system > ubiquitin-fold protein deconjugation > RUB deconjugation
Child terms with annotated genes: Protein homeostasis > ubiquitin-proteasome system > ubiquitin-fold protein deconjugation > RUB deconjugation > deneddylase activities > hydrolase (UCH1/2) (2); Protein homeostasis > ubiquitin-proteasome system > ubiquitin-fold protein deconjugation > RUB deconjugation > deneddylase activities > hydrolase (UCH3) (1); Protein homeostasis > ubiquitin-proteasome system > ubiquitin-fold protein deconjugation > RUB deconjugation > deneddylase activities > deneddylase (DEN1) (1)

Protein homeostasis > ubiquitin-proteasome system > ubiquitin-fold protein deconjugation > RUB deconjugation > deneddylase activities > hydrolase (UCH1/2) (2):
CDE01G0780, CDE12G0799

Protein homeostasis > ubiquitin-proteasome system > ubiquitin-fold protein deconjugation > RUB deconjugation > deneddylase activities > hydrolase (UCH3) (1):
- CDE11G0530

Protein homeostasis > ubiquitin-proteasome system > ubiquitin-fold protein deconjugation > RUB deconjugation > deneddylase activities > deneddylase (DEN1) (1):
- CDE04G2448
